Oxalate degradation in Planotetraspora kaengkrachanensis

Class: Metabolic intermediate degradation. Proteins placed by automatic annotation (unreviewed entries).

Sub-pathway: CO(2) and formate from oxalate
Step 1 of 2: formyl-CoA transferase (EC 2.8.3.16). Genes: frc (Pka01_19400, A0A8J3PSB4)
  formyl-CoA + oxalate = oxalyl-CoA + formate [RHEA:16545]
